Ubiquinone and other terpenoid-quinone biosynthesis - Vibrio nigripulchritudo
KEGG pathway vni00130
Organism: Vibrio nigripulchritudo (Prokaryotes > Bacteria > other Gammaproteobacteria > Vibrio)
The steps and any description are KEGG's general ones. This genome's genes are matched to them by orthology.
Class: Metabolism > Metabolism of cofactors and vitamins

Ubiquinone (UQ), also called coenzyme Q, and plastoquinone (PQ) are electron carriers in oxidative phosphorylation and photosynthesis, respectively. The quinoid nucleus of ubiquinone is derived from the shikimate pathway; 4-hydroxybenzoate is directly formed from chorismate in bacteria, while it can be formed from either chorismate or tyrosine in yeast. The following biosynthesis of terpenoid moiety involves reactions of prenylation, decarboxylation, and three hydroxylations alternating with three methylations. The order of these reactions are somewhat different between bacteria and yeast. Phylloquinone (vitamin K1), menaquinone (vitamin K2), and tocopherol (vitamin E) are fat-soluble vitamins. Phylloquinone is a compound present in all photosynthetic plants serving as a cofactor for photosystem I-mediated electron transport. Menaquinone is an obligatory component of the electron-transfer pathway in bacteria.

Menaquinone biosynthesis, chorismate (+ polyprenyl-PP) => menaquinol (module M00116, complete in this genome):
1. Chorismate <=> Isochorismate (R01717, EC 5.4.4.2). Catalysed by isochorismate synthase: vibC (VIBNI_B0618); menaquinone-specific isochorismate synthase: VIBNI_A2415.
2. Isochorismate => 2-Succinyl-5-enolpyruvyl-6-hydroxy-3-cyclohexene-1-carboxylate. Isochorismate + 2-Oxoglutarate <=> 2-Succinyl-5-enolpyruvyl-6-hydroxy-3-cyclohexene-1-carboxylate + CO2 (R08165, EC 2.2.1.9). Catalysed by 2-succinyl-5-enolpyruvyl-6-hydroxy-3-cyclohexene-1-carboxylate synthase: menD (VIBNI_A2414).
3. 2-Succinyl-5-enolpyruvyl-6-hydroxy-3-cyclohexene-1-carboxylate => (1R,6R)-6-Hydroxy-2-succinylcyclohexa-2,4-diene-1-carboxylate. 2-Succinyl-5-enolpyruvyl-6-hydroxy-3-cyclohexene-1-carboxylate <=> (1R,6R)-6-Hydroxy-2-succinylcyclohexa-2,4-diene-1-carboxylate + Pyruvate (R08166, EC 4.2.99.20). Catalysed by 2-succinyl-6-hydroxy-2,4-cyclohexadiene-1-carboxylate synthase: menH (VIBNI_A2413).
4. (1R,6R)-6-Hydroxy-2-succinylcyclohexa-2,4-diene-1-carboxylate => 2-Succinylbenzoate. 2-Succinylbenzoate + H2O <=> (1R,6R)-6-Hydroxy-2-succinylcyclohexa-2,4-diene-1-carboxylate (R04031, EC 4.2.1.113). Catalysed by o-succinylbenzoate synthase: menC (VIBNI_A2411).
5. 2-Succinylbenzoate => 2-Succinylbenzoyl-CoA. ATP + 2-Succinylbenzoate + CoA <=> AMP + Diphosphate + 2-Succinylbenzoyl-CoA (R04030, EC 6.2.1.26). Catalysed by o-succinylbenzoate---CoA ligase: VIBNI_A2410.
6. 2-Succinylbenzoyl-CoA <=> 1,4-Dihydroxy-2-naphthoyl-CoA. 2-Succinylbenzoyl-CoA <=> 1,4-Dihydroxy-2-naphthoyl-CoA + H2O (R07263, EC 4.1.3.36). Catalysed by naphthoate synthase: menB (VIBNI_A2412).
7. 1,4-Dihydroxy-2-naphthoyl-CoA => 1,4-Dihydroxy-2-naphthoate. 1,4-Dihydroxy-2-naphthoyl-CoA + H2O <=> 1,4-Dihydroxy-2-naphthoate + CoA (R07262, EC 3.1.2.28). Catalysed by 1,4-dihydroxy-2-naphthoyl-CoA hydrolase: ybdB (VIBNI_B1089).
8. 1,4-Dihydroxy-2-naphthoate + all-trans-Polyprenyl diphosphate => Demethylmenaquinol. all-trans-Polyprenyl diphosphate + 1,4-Dihydroxy-2-naphthoate <=> Demethylmenaquinol + Diphosphate + CO2 (R10757, EC 2.5.1.74). Catalysed by 1,4-dihydroxy-2-naphthoate polyprenyltransferase: menA (VIBNI_A3609).
9. Demethylmenaquinol => Menaquinol. Demethylmenaquinol + S-Adenosyl-L-methionine <=> Menaquinol + S-Adenosyl-L-homocysteine (R09736, EC 2.1.1.163). Catalysed by demethylmenaquinone methyltransferase / 2-methoxy-6-polyprenyl-1,4-benzoquinol methylase: ubiE (VIBNI_A3416).

Ubiquinone biosynthesis, prokaryotes, chorismate (+ polyprenyl-PP) => ubiquinol (module M00117, complete in this genome):
1. Chorismate <=> 4-Hydroxybenzoate. 4-Hydroxybenzoate + Pyruvate <=> Chorismate (R01302, EC 4.1.3.40). Catalysed by chorismate lyase: VIBNI_A3731.
2. 4-Hydroxybenzoate + all-trans-Polyprenyl diphosphate => 4-Hydroxy-3-polyprenylbenzoate. all-trans-Polyprenyl diphosphate + 4-Hydroxybenzoate <=> 4-Hydroxy-3-polyprenylbenzoate + Diphosphate (R05000, EC 2.5.1.39). Catalysed by 4-hydroxybenzoate polyprenyltransferase: ubiA (VIBNI_A3730).
3. 4-Hydroxy-3-polyprenylbenzoate => 2-Polyprenylphenol. 2-Polyprenylphenol + CO2 <=> 4-Hydroxy-3-polyprenylbenzoate (R04985, EC 4.1.1.98). Catalysed by 4-hydroxy-3-polyprenylbenzoate decarboxylase: ubiD (VIBNI_A3783); flavin prenyltransferase: ubiX (VIBNI_A3058).
4. 2-Polyprenylphenol => 2-Polyprenyl-6-hydroxyphenol. 2-Polyprenylphenol + NADPH + H+ + Oxygen <=> 2-Polyprenyl-6-hydroxyphenol + NADP+ + H2O (R08768, EC 1.14.13.240). Catalysed by 2-polyprenylphenol 6-hydroxylase: VIBNI_A0098.
5. 2-Polyprenyl-6-hydroxyphenol => 2-Polyprenyl-6-methoxyphenol. 2-Polyprenyl-6-hydroxyphenol + S-Adenosyl-L-methionine <=> 2-Polyprenyl-6-methoxyphenol + S-Adenosyl-L-homocysteine (R08769, EC 2.1.1.222). Catalysed by 2-polyprenyl-6-hydroxyphenyl methylase / 3-demethylubiquinone-9 3-methyltransferase: ubiG (VIBNI_A2052).
6. 2-Polyprenyl-6-methoxyphenol => 2-Methoxy-6-all-trans-polyprenyl-1,4-benzoquinol. 2-Polyprenyl-6-methoxyphenol + Oxygen <=> 2-Methoxy-6-all-trans-polyprenyl-1,4-benzoquinol + H2O (R12658, EC 1.14.13.-). Catalysed by 2-octaprenyl-6-methoxyphenol hydroxylase: ubiH (VIBNI_A0097).
7. 2-Methoxy-6-all-trans-polyprenyl-1,4-benzoquinol => 5-Methoxy-2-methyl-3-(all-trans-polyprenyl)benzene-1,4-diol. S-Adenosyl-L-methionine + 2-Methoxy-6-all-trans-polyprenyl-1,4-benzoquinol <=> S-Adenosyl-L-homocysteine + 5-Methoxy-2-methyl-3-(all-trans-polyprenyl)benzene-1,4-diol (R09737, EC 2.1.1.201). Catalysed by demethylmenaquinone methyltransferase / 2-methoxy-6-polyprenyl-1,4-benzoquinol methylase: ubiE.
8. 5-Methoxy-2-methyl-3-(all-trans-polyprenyl)benzene-1,4-diol => 3-Demethylubiquinol. 5-Methoxy-2-methyl-3-(all-trans-polyprenyl)benzene-1,4-diol + Reduced acceptor + Oxygen <=> 3-Demethylubiquinol + Acceptor + H2O (R12067, EC 1.14.99.60). Catalysed by 3-demethoxyubiquinol 3-hydroxylase: ubiF (VIBNI_A2691).
9. 3-Demethylubiquinol => Ubiquinol. S-Adenosyl-L-methionine + 3-Demethylubiquinol <=> S-Adenosyl-L-homocysteine + Ubiquinol (R12657, EC 2.1.1.64). Catalysed by 2-polyprenyl-6-hydroxyphenyl methylase / 3-demethylubiquinone-9 3-methyltransferase: ubiG.

Ubiquinone biosynthesis, O2-independent, prokaryotes, chorismate (+ polyprenyl-PP) => ubiquinol (module M00989, complete in this genome):
1. Chorismate <=> 4-Hydroxybenzoate. Reaction R01302 (VIBNI_A3731), as in step 1 of module M00117.
2. 4-Hydroxybenzoate + all-trans-Polyprenyl diphosphate => 4-Hydroxy-3-polyprenylbenzoate. Reaction R05000 (ubiA), as in step 2 of module M00117.
3. 4-Hydroxy-3-polyprenylbenzoate => 2-Polyprenylphenol. Reaction R04985 (ubiD, ubiX), as in step 3 of module M00117.
4. 2-Polyprenylphenol => 2-Polyprenyl-6-hydroxyphenol. 2-Polyprenylphenol + Prephenate + Acceptor <=> 2-Polyprenyl-6-hydroxyphenol + Phenylpyruvate + CO2 + Reduced acceptor (R13439, EC 1.97.1.15). Catalysed by 2-(all-trans-polyprenyl)phenol 6-hydroxylase (prephenate) UbiU: VIBNI_A0430; 2-(all-trans-polyprenyl)phenol 6-hydroxylase (prephenate) UbiV: VIBNI_A0429.
5. 2-Polyprenyl-6-hydroxyphenol => 2-Polyprenyl-6-methoxyphenol. Reaction R08769 (ubiG), as in step 5 of module M00117.
6. 2-Polyprenyl-6-methoxyphenol => 2-Methoxy-6-all-trans-polyprenyl-1,4-benzoquinol. 2-Polyprenyl-6-methoxyphenol + Prephenate + Acceptor <=> 2-Methoxy-6-all-trans-polyprenyl-1,4-benzoquinol + Phenylpyruvate + CO2 + Reduced acceptor (R13440, EC 1.97.1.15). Catalysed by 2-(all-trans-polyprenyl)phenol 6-hydroxylase (prephenate) UbiU: VIBNI_A0430; 2-(all-trans-polyprenyl)phenol 6-hydroxylase (prephenate) UbiV: VIBNI_A0429.
7. 2-Methoxy-6-all-trans-polyprenyl-1,4-benzoquinol => 5-Methoxy-2-methyl-3-(all-trans-polyprenyl)benzene-1,4-diol. Reaction R09737 (ubiE), as in step 7 of module M00117.
8. 5-Methoxy-2-methyl-3-(all-trans-polyprenyl)benzene-1,4-diol => 3-Demethylubiquinol. 5-Methoxy-2-methyl-3-(all-trans-polyprenyl)benzene-1,4-diol + Prephenate + Acceptor <=> 3-Demethylubiquinol + Phenylpyruvate + CO2 + Reduced acceptor (R13441, EC 1.97.1.15). Catalysed by 2-(all-trans-polyprenyl)phenol 6-hydroxylase (prephenate) UbiU: VIBNI_A0430; 2-(all-trans-polyprenyl)phenol 6-hydroxylase (prephenate) UbiV: VIBNI_A0429.
9. 3-Demethylubiquinol => Ubiquinol. Reaction R12657 (ubiG), as in step 9 of module M00117.

Further reactions:
Phylloquinone => Phylloquinol. Phylloquinone + NADH + H+ <=> Phylloquinol + NAD+ (R03816, EC 1.6.5.2). Catalysed by NAD(P)H dehydrogenase (quinone): VIBNI_B0661, VIBNI_B2149; NAD(P)H dehydrogenase (quinone): VIBNI_A0262, VIBNI_A0685.
Links 2-Polyprenyl-3-methyl-6-methoxy-1,4-benzoquinone and 2-Polyprenyl-3-methyl-5-hydroxy-6-methoxy-1,4-benzoquinone. 2-Polyprenyl-3-methyl-6-methoxy-1,4-benzoquinone + Reduced acceptor + Oxygen <=> 2-Polyprenyl-3-methyl-5-hydroxy-6-methoxy-1,4-benzoquinone + Acceptor + H2O (R08775, EC 1.14.13.-). Catalysed by 3-demethoxyubiquinol 3-hydroxylase: ubiF.
Menaquinone => Menaquinol. Menaquinone + H+ + NADH <=> Menaquinol + NAD+ (R02964, EC 1.6.5.2). Catalysed by NAD(P)H dehydrogenase (quinone): VIBNI_B0661, VIBNI_B2149; NAD(P)H dehydrogenase (quinone): VIBNI_A0262, VIBNI_A0685.
3-(4-Hydroxyphenyl)pyruvate => Homogentisate. 3-(4-Hydroxyphenyl)pyruvate + Oxygen <=> Homogentisate + CO2 (R02521, EC 1.13.11.27). Catalysed by 4-hydroxyphenylpyruvate dioxygenase: hpd (VIBNI_A1596).
2-Polyprenyl-6-methoxyphenol + Oxygen <=> 2-Polyprenyl-6-methoxy-1,4-benzoquinone + H2O (R08773, EC 1.14.13.-). Catalysed by 2-octaprenyl-6-methoxyphenol hydroxylase: ubiH.
2-Polyprenyl-6-methoxy-1,4-benzoquinone + S-Adenosyl-L-methionine <=> 2-Polyprenyl-3-methyl-6-methoxy-1,4-benzoquinone + S-Adenosyl-L-homocysteine (R08774). Catalysed by demethylmenaquinone methyltransferase / 2-methoxy-6-polyprenyl-1,4-benzoquinol methylase: ubiE.

Other genes on the map:
VIBNI_A0432: putative lipid carrier protein [K24843]

Modules complete in this genome:
Menaquinone biosynthesis, chorismate (+ polyprenyl-PP) => menaquinol (M00116)
Ubiquinone biosynthesis, prokaryotes, chorismate (+ polyprenyl-PP) => ubiquinol (M00117)
Ubiquinone biosynthesis, O2-independent, prokaryotes, chorismate (+ polyprenyl-PP) => ubiquinol (M00989)
